# Cellular respiration > tricarboxylic acid cycle > 2-oxoglutarate dehydrogenase complex > E1 component

Organism: Galdieria sulphuraria
Source: MapMan bin assignment (Mercator4 X4, Ensembl Plants 39)

Genes assigned to this bin (2):
- Gasu_23210 (2-oxoglutarate dehydrogenase E1 component)
- Gasu_10700 (2-oxoglutarate dehydrogenase E1 component)

Identifier: 2.3.4.1
Parent bin: Cellular respiration > tricarboxylic acid cycle > 2-oxoglutarate dehydrogenase complex
